Pathway: Pantothenate and CoA biosynthesis - Streptomyces boninensis TBRC7755
KEGG pathway sbon00770
Organism: Streptomyces boninensis TBRC7755
Projected from a reference pathway through KEGG orthologs, so not all of it need apply to this organism.
Only part of this genome's gene assignments is listed here.
Class: Metabolism > Metabolism of cofactors and vitamins

Reactions
  Pantetheine 4'-phosphate <=> Dephospho-CoA. ATP + Pantetheine 4'-phosphate <=> Diphosphate + Dephospho-CoA (R03035, EC 2.7.7.3). Catalysed by pantetheine-phosphate adenylyltransferase: coaD (ACNNMR_32220).
  Pantothenate => D-4'-Phosphopantothenate. ATP + Pantothenate <=> ADP + D-4'-Phosphopantothenate (R03018, EC 2.7.1.33). Catalysed by type I pantothenate kinase: coaA (ACNNMR_26865).
  Pyruvate => (S)-2-Acetolactate. (S)-2-Acetolactate + CO2 <=> 2 Pyruvate (R00226, EC 2.2.1.6). Catalysed by acetolactate synthase I/III small subunit: ilvN (ACNNMR_31305).
  Pantetheine => Pantetheine 4'-phosphate. ATP + Pantetheine <=> ADP + Pantetheine 4'-phosphate (R02971, EC 2.7.1.33). Catalysed by type I pantothenate kinase: coaA.
  N-((R)-Pantothenoyl)-L-cysteine => (R)-4'-Phosphopantothenoyl-L-cysteine. ATP + N-((R)-Pantothenoyl)-L-cysteine <=> ADP + (R)-4'-Phosphopantothenoyl-L-cysteine (R04391, EC 2.7.1.33). Catalysed by type I pantothenate kinase: coaA.
